Organism: Stenotrophomonas terrae. Proteins placed by automatic annotation (unreviewed entries).

Sub-pathway: phenylpyruvate from prephenate
Step 1 of 1: prephenate dehydratase (EC 4.2.1.51); chorismate mutase (EC 5.4.99.5). Genes: ABB27_10165 (A0A0R0CE68)
  prephenate + H(+) = 3-phenylpyruvate + CO2 + H2O [RHEA:21648]
  chorismate = prephenate [RHEA:13897]

Pathway: L-phenylalanine biosynthesis (amino-acid biosynthesis) in Stenotrophomonas terrae.
